Organism: Digitaria exilis
Source: MapMan bin assignment (PLAZA 5.0)

Genes assigned to this bin (2):
- Dexi2A01G0000480
- Dexi2B01G0000490

MapMan bin: Phytohormone action > signalling peptides > NCRP (non-cysteine-rich-peptide) category > phytosulfokine activity > pythosulfokine peptide receptor (PSKR)
Identifier: 11.10.1.2.2
Parent bin: Phytohormone action > signalling peptides > NCRP (non-cysteine-rich-peptide) category > phytosulfokine activity
